Pentose phosphate pathway in Vanilla planifolia

Class: Carbohydrate degradation. Proteins placed by automatic annotation (unreviewed entries).

Sub-pathway: D-ribose 5-phosphate from D-ribulose 5-phosphate (non-oxidative stage)
Step 1 of 1: ribose-5-phosphate isomerase (EC 5.3.1.6). Genes: HPP92_027368 (A0A835PCA4), HPP92_017648 (A0A835QBX0), HPP92_001009 (A0A835RT77)
  aldehydo-D-ribose 5-phosphate = D-ribulose 5-phosphate [RHEA:14657]

Sub-pathway: D-glyceraldehyde 3-phosphate and beta-D-fructose 6-phosphate from D-ribose 5-phosphate and D-xylulose 5-phosphate (non-oxidative stage)
Step 2 of 3: transaldolase (EC 2.2.1.2). Genes: HPP92_009801 (A0A835V536)
  D-sedoheptulose 7-phosphate + D-glyceraldehyde 3-phosphate = D-erythrose 4-phosphate + beta-D-fructose 6-phosphate [RHEA:17053]

Sub-pathway: D-ribulose 5-phosphate from D-glucose 6-phosphate (oxidative stage)
Step 1 of 3: glucose-6-phosphate dehydrogenase (NADP(+)) (EC 1.1.1.49); glucose-6-phosphate dehydrogenase [NAD(P)(+)] (EC 1.1.1.363). Genes: HPP92_028758 (A0A835P7C9), HPP92_024693 (A0A835PNF2), HPP92_023599 (A0A835PYU5)
  D-glucose 6-phosphate + NADP(+) = 6-phospho-D-glucono-1,5-lactone + NADPH + H(+) [RHEA:15841]
Step 2 of 3: 6-phosphogluconolactonase (EC 3.1.1.31). Genes: HPP92_022343 (A0A835PRU2), HPP92_020453 (A0A835Q797), HPP92_025870 (A0A835UBF9), HPP92_022353 (A0A835UF85)
  6-phospho-D-glucono-1,5-lactone + H2O = 6-phospho-D-gluconate + H(+) [RHEA:12556]
Step 3 of 3: phosphogluconate dehydrogenase (NADP(+)-dependent, decarboxylating) (EC 1.1.1.44). Genes: HPP92_023380 (A0A835PW01), HPP92_014846 (A0A835URH3)
  6-phospho-D-gluconate + NADP(+) = D-ribulose 5-phosphate + CO2 + NADPH [RHEA:10116]

Not placed at a step:
Other members. Genes: HPP92_023381 (A0A835PRD3), HPP92_022434 (A0A835PUS0), HPP92_014845 (A0A835UT44)
